Pathway: Acarbose and validamycin biosynthesis - Halobacteriovorax marinus
KEGG pathway bmx00525
Organism: Halobacteriovorax marinus (Prokaryotes > Bacteria > Bdellovibrionota > Halobacteriovorax)
The steps and any description are KEGG's general ones. This genome's genes are matched to them by orthology.
Class: Metabolism > Biosynthesis of other secondary metabolites

Reactions
D-Glucose 1-phosphate => dTDP-glucose. dTTP + D-Glucose 1-phosphate <=> Diphosphate + dTDP-glucose (R02328, EC 2.7.7.24). Catalysed by glucose-1-phosphate thymidylyltransferase: rmlA (BMS_0331).
dTDP-glucose => dTDP-4-oxo-6-deoxy-D-glucose. dTDP-glucose <=> dTDP-4-oxo-6-deoxy-D-glucose + H2O (R06513, EC 4.2.1.46). Catalysed by dTDP-glucose 4,6-dehydratase: rmlB (BMS_0330), BMS_1315.
